# Cellular respiration > oxidative phosphorylation > cytochrome c oxidase complex > accessory assembly components > component COX11

Organism: Brassica napus
Source: MapMan bin assignment (PLAZA 5.0)

Genes assigned to this bin (7):
A08p37680, C03p00140, A10p01190, A09p68730, C04p03290, C05p01210, C08p53300

Identifier: 2.4.5.2.1
Parent bin: Cellular respiration > oxidative phosphorylation > cytochrome c oxidase complex > accessory assembly components
